Murein Recycling in Marinactinospora thermotolerans DSM 45154
Subsystem of EMBL GEMs Marinactinospora thermotolerans DSM 45154, a genome-scale metabolic model of Marinactinospora thermotolerans DSM 45154. It holds 18 reactions and 8 genes.
The model file names no subsystems; reactions are grouped by the subsystem or pathway that their identifiers have in BiGG, VMH, KEGG or MetaCyc, so a group may be only a fragment of its pathway.

reaction | equation | compartment | EC | gene rule | PMID
MDDEP3pp: Murein D,D-endopeptidase (murein5px4p) (periplasm) | H2O + Two disacharide linked murein units, pentapeptide crosslinked tetrapeptide (A2pm->D-ala) (middle of chain) -> Two linked disacharide pentapeptide and tetrapeptide murein units (uncrosslinked, middle of chain) | periplasm | - | WP_078763145.1 or WP_078764011.1 | -
MDDEP4pp: Murein D,D-endopeptidase (murein4px4px4p) (periplasm) | H2O + Three disacharide linked murein units (tetrapeptide crosslinked tetrapeptide (A2pm->D-ala) & tetrapeptide corsslinked tetrapeptide (A2pm->D-ala)) (middle of chain) -> Three disacharide linked murein units (tetrapeptide crosslinked tetrapeptide (A2pm->D-ala), one uncrosslinked tetrapaptide) (middle of chain) | periplasm | - | WP_078763145.1 or WP_078764011.1 | -
MLTGY4pp: Murein lytic transglycosylase (murein4px4p4p) (periplasm) | Three disacharide linked murein units (tetrapeptide crosslinked tetrapeptide (A2pm->D-ala), one uncrosslinked tetrapaptide) (middle of chain) -> N-Acetyl-D-glucosamine(anhydrous)N-Acetylmuramyl-tetrapeptide + Two disacharide linked murein units, tetrapeptide corsslinked tetrapeptide (A2pm->D-ala) (middle of chain) | periplasm | - | - | -
AGM4PApp: N-Acetyl-D-glucosamine(anhydrous)N-Acetylmuramyl-tetrapeptide amidase (periplasm) | N-Acetyl-D-glucosamine(anhydrous)N-Acetylmuramyl-tetrapeptide + H2O -> L-alanine-D-glutamate-meso-2,6-diaminoheptanedioate-D-alanine + N-Acetyl-D-glucosamine(anhydrous)N-Acetylmuramic acid | periplasm | - | WP_078761942.1 | -
AGM4Pt2pp: GlcNAc-anhMurNAc tetrapeptide transport in via proton symport (periplasm) | N-Acetyl-D-glucosamine(anhydrous)N-Acetylmuramyl-tetrapeptide [periplasm] + H+ [periplasm] -> N-Acetyl-D-glucosamine(anhydrous)N-Acetylmuramyl-tetrapeptide [cytosol] + H+ [cytosol] | several | - | - | -
AGM4PA: N-Acetyl-D-glucosamine(anhydrous)N-Acetylmuramyl-tetrapeptide amidase | N-Acetyl-D-glucosamine(anhydrous)N-Acetylmuramyl-tetrapeptide + H2O -> L-alanine-D-glutamate-meso-2,6-diaminoheptanedioate-D-alanine + N-Acetyl-D-glucosamine(anhydrous)N-Acetylmuramic acid | cytosol | - | WP_078761942.1 | -
4PCP: Tetrapeptide L,D-carboxypeptidase | L-alanine-D-glutamate-meso-2,6-diaminoheptanedioate-D-alanine + H2O -> L-alanine-D-glutamate-meso-2,6-diaminoheptanedioate + D-Alanine | cytosol | - | WP_078760397.1 | -
UM3PL: UDP-N-acetylmuramate:L-alanyl-gamma-D-glutamyl-meso-diaminopimelate ligase | L-alanine-D-glutamate-meso-2,6-diaminoheptanedioate + ATP + UDP-N-acetylmuramate -> ADP + H+ + Phosphate + UDP-N-acetylmuramoyl-L-alanyl-D-gamma-glutamyl-meso-2,6-diaminopimelate | cytosol | - | - | -
AGMH: N-Acetyl-D-glucosamine(anhydrous)N-Acetylmuramyl beta -1,4-N-acetylglucosaminidase | N-Acetyl-D-glucosamine(anhydrous)N-Acetylmuramic acid + H2O -> N-Acetyl-D-glucosamine + 1,6-anhydrous-N-Acetylmuramate | cytosol | - | - | -
ACGAMK: N-acetylglucosamine kinase | N-Acetyl-D-glucosamine + ATP -> N-Acetyl-D-glucosamine 6-phosphate + ADP + H+ | cytosol | 2.7.1.59 | - | -
ANHMK: 1,6-anhydrous-N-Acetylmuramate kinase | 1,6-anhydrous-N-Acetylmuramate + ATP + H2O -> N-acetylmuramate 6-phosphate + ADP + H+ | cytosol | - | WP_078763479.1 | -
AGM4PCP: N-Acetyl-D-glucosamine(anhydrous)N-Acetylmuramyl-tetrapeptide L,D-carboxypeptidase | N-Acetyl-D-glucosamine(anhydrous)N-Acetylmuramyl-tetrapeptide + H2O -> D-Alanine + N-Acetyl-D-glucosamine(anhydrous)N-Acetylmuramyl-tripeptide | cytosol | - | WP_078760397.1 | -
AGM3PA: N-Acetyl-D-glucosamine(anhydrous)N-Acetylmuramyl-tripeptide amidase | N-Acetyl-D-glucosamine(anhydrous)N-Acetylmuramyl-tripeptide + H2O -> L-alanine-D-glutamate-meso-2,6-diaminoheptanedioate + N-Acetyl-D-glucosamine(anhydrous)N-Acetylmuramic acid | cytosol | - | WP_078761942.1 | -
MDDEP1pp: Murein D,D-endopeptidase (murein4px4p) (periplasm) | H2O + Two disacharide linked murein units, tetrapeptide corsslinked tetrapeptide (A2pm->D-ala) (middle of chain) -> Two linked disacharide tetrapeptide murein units (uncrosslinked, middle of chain) | periplasm | - | WP_078763145.1 or WP_078764011.1 | -
MLTGY1pp: Murein lytic transglycosylase (murein4p4p) (periplasm) | Two linked disacharide tetrapeptide murein units (uncrosslinked, middle of chain) -> 2 N-Acetyl-D-glucosamine(anhydrous)N-Acetylmuramyl-tetrapeptide | periplasm | - | - | -
MLDEP2pp: Murein L,D-endopeptidase (murein5px3p) (periplasm) | H2O + Two disacharide linked murein units, pentapeptide corsslinked tripeptide (A2pm->A2pm) (middle of chain) -> Two linked disacharide pentapeptide and tripeptide murein units (uncrosslinked, middle of chain) | periplasm | - | WP_078762340.1 or WP_078762366.1 or WP_078762696.1 | -
MLTGY2pp: Murein lytic transglycosylase (murein4p3p) (periplasm) | Two linked disacharide tetrapeptide and tripeptide murein units (uncrosslinked, middle of chain) -> N-Acetyl-D-glucosamine(anhydrous)N-Acetylmuramyl-tripeptide + N-Acetyl-D-glucosamine(anhydrous)N-Acetylmuramyl-tetrapeptide | periplasm | - | - | -
AGM3PApp: N-Acetyl-D-glucosamine(anhydrous)N-Acetylmuramyl-tripeptide amidase (periplasm) | N-Acetyl-D-glucosamine(anhydrous)N-Acetylmuramyl-tripeptide + H2O -> L-alanine-D-glutamate-meso-2,6-diaminoheptanedioate + N-Acetyl-D-glucosamine(anhydrous)N-Acetylmuramic acid | periplasm | - | WP_078761942.1 | -